MapMan bin: Amino acid metabolism > biosynthesis > glutamate family > glutamate-derived amino acids > ornithine > N2-acetylornithine aminotransferase
Species: Arabidopsis thaliana
Database: MapMan bin assignment (PLAZA 5.0)
Identifier: 4.1.1.1.1.4
Parent bin: Amino acid metabolism > biosynthesis > glutamate family > glutamate-derived amino acids > ornithine

Genes assigned to this bin (1):
- WIN1 (HOPW1-1-interacting 1)
